Lipoprotein biosynthesis (signal peptide cleavage) in Lactobacillus hamsteri DSM 5661 = JCM 6256

Class: Protein modification. Proteins placed by automatic annotation (unreviewed entries).

Other members. Genes: lspA (FC39_GL001473, A0A0R1Y734)
